Gluconeogenesis in Antrihabitans stalactiti

Class: Carbohydrate biosynthesis. Proteins placed by automatic annotation (unreviewed entries).

Member: phosphoenolpyruvate carboxykinase (GTP) (EC 4.1.1.32). Genes: pckG (FGL95_11680, A0A848KEX1)
  oxaloacetate + GTP = phosphoenolpyruvate + GDP + CO2 [RHEA:10388]
Member: fructose-bisphosphatase (EC 3.1.3.11). Genes: glpX (FGL95_17275, A0A848KJD4)
  beta-D-fructose 1,6-bisphosphate + H2O = beta-D-fructose 6-phosphate + phosphate [RHEA:11064]
Member: pyruvate, water dikinase (EC 2.7.9.2). Genes: FGL95_11980 (A0A848KAA3)
  pyruvate + ATP + H2O = phosphoenolpyruvate + AMP + phosphate + 2 H(+) [RHEA:11364]
Member: glucose-6-phosphate isomerase (EC 5.3.1.9). Genes: pgi (FGL95_16035, A0A848KJY7)
  alpha-D-glucose 6-phosphate = beta-D-fructose 6-phosphate [RHEA:11816]
Member: triose-phosphate isomerase (EC 5.3.1.1). Genes: tpiA (FGL95_00640, A0A848K4K2)
  D-glyceraldehyde 3-phosphate = dihydroxyacetone phosphate [RHEA:18585]
Member: pyruvate carboxylase (EC 6.4.1.1). Genes: FGL95_02410 (A0A848K586), FGL95_04865 (A0A848KDX6)
  hydrogencarbonate + pyruvate + ATP = oxaloacetate + ADP + phosphate + H(+) [RHEA:20844]
